# Lysine degradation - Cyanothece sp. PCC 7425
KEGG pathway cyn00310
Organism: Cyanothece sp. PCC 7425 (Prokaryotes > Bacteria > Cyanobacteriota > Cyanothece)
Projected from a reference pathway through KEGG orthologs, so not all of it need apply to this organism.
Class: Metabolism > Amino acid metabolism

## Reactions
* 5-Oxopentanoate <=> Glutarate. 5-Oxopentanoate + NAD+ + H2O <=> Glutarate + NADH + H+ (R02401, EC 1.2.1.20). Catalysed by succinate-semialdehyde dehydrogenase / glutarate-semialdehyde dehydrogenase: Cyan7425_2711.
* (S)-2-Hydroxyglutarate => 2-Oxoglutarate. (S)-2-Hydroxyglutarate + Quinone <=> 2-Oxoglutarate + Hydroquinone (R12217, EC 1.1.5.13). Catalysed by (S)-2-hydroxyglutarate dehydrogenase: Cyan7425_5186.
* Acetoacetyl-CoA => Acetyl-CoA. 2 Acetyl-CoA <=> CoA + Acetoacetyl-CoA (R00238, EC 2.3.1.9). Catalysed by acetyl-CoA C-acetyltransferase: Cyan7425_4054.
* Enzyme N6-(dihydrolipoyl)lysine => Enzyme N6-(lipoyl)lysine. Enzyme N6-(dihydrolipoyl)lysine + NAD+ <=> Enzyme N6-(lipoyl)lysine + NADH + H+ (R07618, EC 1.8.1.4). Catalysed by dihydrolipoyl dehydrogenase: Cyan7425_5041.
